DTTP biosynthesis in Lysinibacillus sphaericus

Class: Pyrimidine metabolism. Proteins placed by automatic annotation (unreviewed entries).

Member: thymidylate synthase (EC 2.1.1.45). Genes: thyA (LS41612_11125, A0A2S0K0F2), thyA (LYSIN_01078, A0A2S5CZR1)
  dUMP + (6R)-5,10-methylene-5,6,7,8-tetrahydrofolate = 7,8-dihydrofolate + dTMP [RHEA:12104]
